# Carbohydrate metabolism > starch metabolism > degradation > phosphorylation > dikinase regulator (ESV1)

Organism: Coffea canephora
Source: MapMan bin assignment (PLAZA 5.0)

Genes assigned to this bin (1):
- Cc10_g00730

Identifier: 3.2.3.1.3
Parent bin: Carbohydrate metabolism > starch metabolism > degradation > phosphorylation
